Pyridoxal 5'-phosphate salvage in Rhodobium orientis

Class: Cofactor metabolism. Proteins placed by automatic annotation (unreviewed entries).

Sub-pathway: pyridoxal 5'-phosphate from pyridoxine 5'-phosphate
Step 1 of 1: pyridoxal 5'-phosphate synthase (EC 1.4.3.5). Genes: pdxH (CH339_15345, A0A327JLA7)
  pyridoxine 5'-phosphate + O2 = pyridoxal 5'-phosphate + H2O2 [RHEA:15149]
  pyridoxamine 5'-phosphate + O2 + H2O = pyridoxal 5'-phosphate + H2O2 + NH4(+) [RHEA:15817]
